Aminoacyl-tRNA biosynthesis in Glycine max
Subsystem of Path2Models BMID000000141055, a genome-scale metabolic model of Glycine max. It holds 24 reactions and 71 genes.
The model assigns no subsystems; reactions are grouped by the KEGG pathway of their KEGG reaction, so a group may be only a fragment of its pathway. Arrows are two-way because the pipeline did not curate directions.

1. 10-Formyltetrahydrofolate:L-methionyl-tRNA N-formyltransferase, EC 2.1.2.9
   (6S)-5,6,7,8-tetrahydrofolate + N-formylmethionyl-tRNA(fMet) <=> 10-formyltetrahydrofolate(2-) + Met-tRNA(Met)  (intracellular)
   Genes: LOC100798000

2. L-Methionine:tRNAMet ligase (AMP-forming), EC 6.1.1.10
   H(+) + diphosphate(3-) + AMP + Met-tRNA(Met) <=> ATP + L-methionine zwitterion + tRNA(Met)  (intracellular)
   Genes: LOC100786507 or LOC100803506 or LOC100809861 or LOC100814644 or LOC100818412

3. L-Cysteine:tRNA(Cys) ligase (AMP-forming), EC 6.1.1.16
   H(+) + ATP + L-cysteine zwitterion + tRNA(Cys) <=> diphosphate(3-) + AMP + L-cysteinyl-tRNA(Cys)  (intracellular)
   Genes: LOC100777447 or LOC100777971 or LOC100786700 or LOC100812332

4. L-glutamate:tRNA(Glu) ligase (AMP-forming), EC 6.1.1.17, 6.1.1.24
   ATP + L-glutamate + tRNA(Glu) <=> diphosphate(3-) + AMP + L-glutamyl-tRNA(Glu)  (intracellular)
   Genes: LOC100787983 or LOC100791298 or LOC100809656 or LOC100810730

5. Glu-tRNA(Gln):L-glutamine amido-ligase(ADP-forming), EC 6.3.5.7
   H2O + ATP + L-glutamine zwitterion + L-glutamyl-tRNA(Glu) <=> 2 H(+) + ADP + L-glutamate + Gln-tRNA(Gln) + phosphate  (intracellular)
   Genes: LOC100776622 or LOC100794638 or LOC100813162

6. L-Glutamine:tRNA(Gln) ligase (AMP-forming), EC 6.1.1.18
   H(+) + diphosphate(3-) + AMP + Gln-tRNA(Gln) <=> ATP + L-glutamine zwitterion + tRNA(Gln)  (intracellular)
   Genes: LOC100812875

7. Asp-tRNA(Asn):L-glutamine amido-ligase (ADP-forming), EC 6.3.5.6
   H2O + ATP + L-glutamine zwitterion + L-aspartyl-tRNA(Asn) <=> 2 H(+) + ADP + L-glutamate + Asn-tRNA(Asn) + phosphate  (intracellular)
   Genes: LOC100776622 or LOC100794638 or LOC100813162

8. L-Asparagine:tRNA(Asn) ligase (AMP-forming), EC 6.1.1.22
   H(+) + diphosphate(3-) + AMP + Asn-tRNA(Asn) <=> L-asparagine zwitterion + ATP + tRNA(Asn)  (intracellular)
   Genes: LOC100787363 or LOC100790605 or LOC100796860 or LOC100801732 or LOC100804064

9. L-Isoleucine:tRNA(Ile) ligase (AMP-forming), EC 6.1.1.5
   H(+) + diphosphate(3-) + AMP + L-isoleucyl-tRNA(Ile) <=> L-isoleucine zwitterion + ATP + tRNA(Ile)  (intracellular)
   Genes: LOC100783252 or LOC100791830 or LOC100809292

10. L-Histidine:tRNA(His) ligase (AMP-forming), EC 6.1.1.21
   H(+) + diphosphate(3-) + AMP + L-histidyl-tRNA(His) <=> L-histidine zwitterion + ATP + tRNA(His)  (intracellular)
   Genes: LOC100793186 or LOC100809535

11. L-Phenylalanine:tRNA(Ala) ligase (AMP-forming), EC 6.1.1.20
   H(+) + diphosphate(3-) + AMP + L-phenylalanyl-tRNA(Phe) <=> ATP + tRNA(Phe) + L-phenylalanine  (intracellular)
   Genes: LOC100777795 or LOC100779145 or LOC100792325 or LOC100794763 or LOC100805249 or LOC100812830

12. L-Arginine:tRNA(Arg) ligase (AMP-forming), EC 6.1.1.19
   2 H(+) + diphosphate(3-) + AMP + Arg-tRNA(Arg) <=> ATP + L-argininium(1+) + tRNA(Arg)  (intracellular)
   Genes: LOC100795626 or LOC100796303 or LOC100819533

13. glycine:tRNA(Gly) ligase (AMP-forming), EC 6.1.1.14
   H(+) + diphosphate(3-) + AMP + glycyl-tRNA(Gly) <=> glycine + ATP + tRNA(Gly)  (intracellular)
   Genes: LOC100787365 or LOC100810476

14. L-Aspartate:tRNA(Asp) ligase (AMP-forming), EC 6.1.1.12, 6.1.1.23
   ATP + L-aspartate(1-) + tRNA(Asp) <=> diphosphate(3-) + AMP + L-aspartyl-tRNA(Asn)  (intracellular)
   Genes: LOC100788164 or LOC100803308 or LOC100811577

15. L-Serine:tRNA(Ser) ligase (AMP-forming), EC 6.1.1.11
   H(+) + diphosphate(3-) + AMP + L-seryl-tRNA(Ser) <=> ATP + L-serine + tRNA(Ser)  (intracellular)
   Genes: LOC100781350 or LOC100806082 or LOC100809150

16. L-serine:tRNASec ligase (AMP-forming), EC 6.1.1.11
   H(+) + ATP + L-serine + tRNA(Sec) <=> diphosphate(3-) + AMP + L-seryl-tRNA(Sec)  (intracellular)
   Genes: LOC100781350 or LOC100806082 or LOC100809150

17. L-Valine:tRNAVal ligase (AMP-forming), EC 6.1.1.9
   H(+) + diphosphate(3-) + AMP + L-valyl-tRNA(Val) <=> L-valine zwitterion + ATP + tRNA(Val)  (intracellular)
   Genes: LOC100798111 or LOC100818869

18. L-Alanine:tRNA(Ala) ligase (AMP-forming), EC 6.1.1.7
   H(+) + diphosphate(3-) + AMP + Ala-tRNA(Ala) <=> ATP + L-alanine zwitterion + tRNA(Ala)  (intracellular)
   Genes: LOC100788271 or LOC100788288 or LOC100817906

19. L-Lysine:tRNALys ligase (AMP-forming), EC 6.1.1.6
   H(+) + ATP + L-lysinium(1+) + MNXM95609 <=> diphosphate(3-) + AMP + L-lysyl-tRNA(Lys)  (intracellular)
   Genes: LOC100785660 or LOC100787720 or LOC100789811 or LOC100809106

20. L-Leucine:tRNA(Leu) ligase (AMP-forming), EC 6.1.1.4
   H(+) + diphosphate(3-) + AMP + Leu-tRNA(Leu) <=> L-leucine zwitterion + ATP + tRNA(Leu)  (intracellular)
   Genes: LOC100777060 or LOC100781232 or LOC100812453

21. L-Threonine:tRNA(Thr) ligase (AMP-forming), EC 6.1.1.3
   H(+) + diphosphate(3-) + AMP + L-threonyl-tRNA(Thr) <=> L-threonine zwitterion + ATP + tRNA(Thr)  (intracellular)
   Genes: LOC100784904 or LOC100802879 or LOC100812652

22. L-Tryptophan -tRNA(Trp) ligase (AMP-forming), EC 6.1.1.2
   H(+) + diphosphate(3-) + AMP + L-tryptophyl-tRNA(Trp) <=> ATP + tRNA(Trp) + L-tryptophan zwitterion  (intracellular)
   Genes: LOC100780314 or LOC100780447 or LOC100787194

23. L-Tyrosine:tRNA(Tyr) ligase (AMP-forming), EC 6.1.1.1
   H(+) + diphosphate(3-) + AMP + L-tyrosyl-tRNA(Tyr) <=> ATP + L-tyrosine zwitterion + tRNA(Tyr)  (intracellular)
   Genes: LOC100795726 or LOC100806939 or LOC100812345 or LOC100813016

24. L-proline:tRNA(Pro) ligase (AMP-forming), EC 6.1.1.15
   H(+) + diphosphate(3-) + AMP + L-prolyl-tRNA(Pro) <=> L-proline + ATP + tRNA(Pro)  (intracellular)
   Genes: LOC100782067 or LOC100788013 or LOC100815508 or LOC100816763